# Type I polyketide structures - Streptomyces platensis
KEGG pathway spla01052
Organism: Streptomyces platensis (Prokaryotes > Bacteria > Actinomycetota > Streptomyces)
Projected from a reference pathway through KEGG orthologs, so not all of it need apply to this organism.
Only part of this genome's gene assignments is listed here.
Class: Metabolism > Metabolism of terpenoids and polyketides

[Genes]
CP981_04550: type I polyketide synthase [K16384]
CP981_04565: SDR family NAD(P)-dependent oxidoreductase [K20787]
